MapMan bin: Cytoskeleton organisation > endoplasmic reticulum-cytoskeleton-plasma membrane interface > contact site protein (VAP27)
Species: Oryza sativa Kitaake
Database: MapMan bin assignment (PLAZA 5.0)
Identifier: 20.7.1
Parent bin: Cytoskeleton organisation > endoplasmic reticulum-cytoskeleton-plasma membrane interface

Genes assigned to this bin (15):
- OsKitaake11g101900
- OsKitaake10g153600
- OsKitaake02g276800
- OsKitaake05g140100
- OsKitaake04g094500
- OsKitaake10g182500
- OsKitaake08g037100
- OsKitaake01g463400
- OsKitaake02g269800
- OsKitaake04g219000
- OsKitaake04g207900
- OsKitaake10g048800
- OsKitaake10g182633
- OsKitaake08g036000
- OsKitaake02g265400
